Glycine biosynthesis in Parapusillimonas granuli

Class: Amino-acid biosynthesis. Proteins placed by automatic annotation (unreviewed entries).

Sub-pathway: glycine from L-serine
Step 1 of 1: glycine hydroxymethyltransferase (EC 2.1.2.1). Genes: glyA (H0A72_08325, A0A853G093), glyA (H0A72_18325, A0A853G330), glyA (H0A72_16085, A0A853G3Q0)
  (6R)-5,10-methylene-5,6,7,8-tetrahydrofolate + glycine + H2O = (6S)-5,6,7,8-tetrahydrofolate + L-serine [RHEA:15481]
